Organism: Physcomitrium patens
Source: MapMan bin assignment (MapMan 3, cosmoss V1.6)

Genes assigned to this bin (8):
Pp1s389_1V6.1, Pp1s38_377V6.1, Pp1s76_162V6.1, Pp1s2_153V6.1, Pp1s36_31V6.1, Pp1s22_79V6.2, Pp1s22_79V6.1, Pp1s249_24V6.1

MapMan bin: amino acid metabolism > synthesis > aromatic aa > chorismate > 3-deoxy-D-arabino-heptulosonate 7-phosphate synthase
Identifier: 13.1.6.1.1
Parent bin: amino acid metabolism > synthesis > aromatic aa > chorismate
